Organism: Vireo altiloquus. Proteins placed by automatic annotation (unreviewed entries).

Sub-pathway: D-glyceraldehyde 3-phosphate and beta-D-fructose 6-phosphate from D-ribose 5-phosphate and D-xylulose 5-phosphate (non-oxidative stage)
Step 2 of 3: transaldolase (EC 2.2.1.2). Genes: Taldo1 (VIRALT_R10478, A0A7K5LAD5)
  D-sedoheptulose 7-phosphate + D-glyceraldehyde 3-phosphate = D-erythrose 4-phosphate + beta-D-fructose 6-phosphate [RHEA:17053]

Sub-pathway: D-ribulose 5-phosphate from D-glucose 6-phosphate (oxidative stage)
Step 2 of 3: 6-phosphogluconolactonase (EC 3.1.1.31); glucose-6-phosphate dehydrogenase (NADP(+)) (EC 1.1.1.49); glucose-6-phosphate dehydrogenase [NAD(P)(+)] (EC 1.1.1.363); glucose 1-dehydrogenase [NAD(P)(+)] (EC 1.1.1.47). Genes: H6pd (VIRALT_R04815, A0A7K5KZQ7)
  6-phospho-D-glucono-1,5-lactone + H2O = 6-phospho-D-gluconate + H(+) [RHEA:12556]
  D-glucose 6-phosphate + NADP(+) = 6-phospho-D-glucono-1,5-lactone + NADPH + H(+) [RHEA:15841]
  D-glucose 6-phosphate + NAD(+) = 6-phospho-D-glucono-1,5-lactone + NADH + H(+) [RHEA:38215]
  D-glucosamine 6-phosphate + NADP(+) = 2-amino-2-deoxy-6-phospho-D-glucono-1,5-lactone + NADPH + 2 H(+) [RHEA:62088]
  D-glucose + NAD(+) = D-glucono-1,5-lactone + NADH + H(+) [RHEA:14293]
  D-galactose 6-phosphate + NADP(+) = 6-phospho-D-galactono-1,5-lactone + NADPH + H(+) [RHEA:62072]
  D-glucose 6-sulfate + NADP(+) = 6-sulfo-D-glucono-1,5-lactone + NADPH + H(+) [RHEA:62080]
  D-glucose + NADP(+) = D-glucono-1,5-lactone + NADPH + H(+) [RHEA:14405]
  D-galactose 6-phosphate + NAD(+) = 6-phospho-D-galactono-1,5-lactone + NADH + H(+) [RHEA:62076]
  2-deoxy-D-glucose 6-phosphate + NAD(+) = 2-deoxy-6-phospho-D-glucono-1,5-lactone + NADH + H(+) [RHEA:62064]
  2-deoxy-D-glucose 6-phosphate + NADP(+) = 2-deoxy-6-phospho-D-glucono-1,5-lactone + NADPH + H(+) [RHEA:62068]
Step 3 of 3: phosphogluconate dehydrogenase (NADP(+)-dependent, decarboxylating) (EC 1.1.1.44). Genes: Pgd (VIRALT_R04820, A0A7K5L0V2)
  6-phospho-D-gluconate + NADP(+) = D-ribulose 5-phosphate + CO2 + NADPH [RHEA:10116]

Not placed at a step:
Other members. Genes: Rpia (VIRALT_R01276, A0A7K5L5B1)

Pathway: pentose phosphate pathway (carbohydrate degradation) in Vireo altiloquus.
